CTP biosynthesis via salvage pathway in Aspergillus puulaauensis

Class: Pyrimidine metabolism. Proteins placed by automatic annotation (unreviewed entries).

Sub-pathway: CTP from cytidine
Step 1 of 3: uridine/cytidine kinase (EC 2.7.1.48). Genes: URK1 (APUU_80538A, A0A7R8AUU5)
  cytidine + ATP = CMP + ADP + H(+) [RHEA:24674]
  uridine + ATP = UMP + ADP + H(+) [RHEA:16825]
